Pathway: Degradation of flavonoids - Dictyoglomus thermophilum
KEGG pathway dth00946
Organism: Dictyoglomus thermophilum (Prokaryotes > Bacteria > Dictyoglomota > Dictyoglomus)
Derived from the reference map by orthology, which does not show that the pathway is active here.
Class: Metabolism > Biosynthesis of other secondary metabolites

Reactions
Daidzin => Daidzein. Daidzin + H2O <=> Daidzein + beta-D-Glucose (R13051, EC 3.2.1.21). Catalysed by beta-glucosidase: DICTH_0047, DICTH_0262, DICTH_1614, DICTH_1949; beta-glucosidase: DICTH_0359, DICTH_1689.
Genistin => Genistein. Genistin + H2O <=> Genistein + beta-D-Glucose (R13052, EC 3.2.1.21). Catalysed by beta-glucosidase: DICTH_0047, DICTH_0262, DICTH_1614, DICTH_1949; beta-glucosidase: DICTH_0359, DICTH_1689.
Rutin => Isoquercitrin. Rutin + H2O <=> Isoquercitrin + beta-L-Rhamnose (R13063, EC 3.2.1.40). Catalysed by alpha-L-rhamnosidase: DICTH_0289.
Isoquercitrin => Quercetin. Isoquercitrin + H2O <=> Quercetin + beta-D-Glucose (R13065, EC 3.2.1.21). Catalysed by beta-glucosidase: DICTH_0047, DICTH_0262, DICTH_1614, DICTH_1949; beta-glucosidase: DICTH_0359, DICTH_1689.
Naringin => Naringenin 7-O-beta-D-glucoside. Naringin + H2O <=> Naringenin 7-O-beta-D-glucoside + beta-L-Rhamnose (R13064, EC 3.2.1.40). Catalysed by alpha-L-rhamnosidase: DICTH_0289.
Naringenin 7-O-beta-D-glucoside => Naringenin. Naringenin 7-O-beta-D-glucoside + H2O <=> Naringenin + beta-D-Glucose (R13081, EC 3.2.1.21). Catalysed by beta-glucosidase: DICTH_0047, DICTH_0262, DICTH_1614, DICTH_1949; beta-glucosidase: DICTH_0359, DICTH_1689.
